Glutamate metabolism in Corynebacterium cystitidis DSM 20524
Subsystem of EMBL GEMs Corynebacterium cystitidis DSM 20524, a genome-scale metabolic model of Corynebacterium cystitidis DSM 20524. It holds 3 reactions and 4 genes.
The model file names no subsystems; reactions are grouped by the subsystem or pathway that their identifiers have in BiGG, VMH, KEGG or MetaCyc, so a group may be only a fragment of its pathway.

- L-Glutamine + H2O → L-Glutamate + Ammonium in the cytosol. Glutaminase (EC 6.3.5.5), encoded by WP_092260449.1 or WP_092260451.1.
- L-Glutamate + H2O + NAD+ → 2-Oxoglutarate + H+ + NADH + Ammonium in the cytosol. Glutamate dehydrogenase  NAD (EC 1.4.1.4), encoded by WP_092259572.1.
- L-Glutamate + H2O + NADP+ ⇌ 2-Oxoglutarate + H+ + NADPH + Ammonium in the cytosol. Glutamate dehydrogenase (NADP) (EC 1.4.1.4), encoded by WP_092254682.1 or WP_092259572.1.